Inositol phosphate metabolism in Penicillium chrysogenum
Subsystem of Penicillium chrysogenum genome-scale model (ModelSEED/ModelSEEDDatabase), a genome-scale metabolic model of Penicillium chrysogenum. It holds 9 reactions.

reaction | equation | compartment | EC | gene rule | PMID
1D-myo-inositol-3-phosphate lyase (isomerizing) | alpha-D-glucose 6-phosphate -> 1D-myo-inositol 3-phosphate | cytosol | 5.5.1.4 | - | -
1D-myo-inositol 3-phosphate phosphohydrolase | 1D-myo-inositol 3-phosphate + H2O -> myo-inositol + phosphate | cytosol | 3.1.3.25 | - | -
myo-Inositol:oxygen oxidoreductase | myo-inositol + O2 -> D-glucuronate + H2O | cytosol | 1.13.99.1 | - | -
myo-inositol 2-dehydrogenase | myo-inositol + NAD(+) -> 2-inosose + NADH | cytosol | 1.1.1.18 | - | -
myo-Inositol-hexakisphosphate 3-phosphohydrolase | myo-inositol hexakisphosphate -> myo-inositol + 6 phosphate | cytosol | 3.1.3.8 | - | -
1D-myo-inositol 1-phosphate phosphohydrolase | 1D-myo-inositol 1-phosphate + H2O -> myo-inositol + phosphate | cytosol | 3.1.3.25 | - | -
phosphatidylinositol 4-kinase | 1-phosphatidyl-1D-myo-inositols + ATP -> 1-phosphatidyl-1D-myo-inositol 4-phosphate + ADP | cytosol | 2.7.1.67 | - | -
ATP:1-phosphatidyl-1D-myo-inositol-4-phosphate 5-phosphotransferase | 1-phosphatidyl-1D-myo-inositol 4-phosphate + ATP -> 1-phosphatidyl-D-myo-inositol 4,5-bisphosphate + ADP | cytosol | 2.7.1.68 | - | -
ATP:1-phosphatidyl-1D-myo-inositol 3-phosphotransferase | 1-phosphatidyl-1D-myo-inositols + ATP -> 1-phosphatidyl-1D-myo-inositol 3-phosphate + ADP | cytosol | 2.7.1.137 | - | -